Organism: Nakamurella alba. Proteins placed by automatic annotation (unreviewed entries).

Sub-pathway: L-homocysteine from S-adenosyl-L-homocysteine
Step 1 of 1: adenosylhomocysteinase (EC 3.13.2.1). Genes: ahcY (GIS00_03265, A0A7K1FJ96)
  S-adenosyl-L-homocysteine + H2O = L-homocysteine + adenosine [RHEA:21708]

Pathway: L-homocysteine biosynthesis (amino-acid biosynthesis) in Nakamurella alba.
